One subsystem of Gut microbiome atlas model msp_0085, a genome-scale metabolic model of unclassified Eisenbergiella (metagenomic species pangenome msp_0085): 15 reactions.
The model file names no subsystems; reactions are grouped by the subsystem or pathway that their identifiers have in BiGG, VMH, KEGG or MetaCyc, so a group may be only a fragment of its pathway.

1. (R)-Mevalonate:NAD+ oxidoreductase (CoA-acetylating), EC 1.1.1.88
   2 NAD + CoA + Mevalonic acid ⇌ 2 NADH + 2 H+ + HMG-CoA  (cytosol)

2. ATP:(R)-5-phosphomevalonate phosphotransferase, EC 2.7.4.2
   ATP + 5-phosphomevalonate ⇌ ADP + 5-diphosphomevalonate  (cytosol)

3. ATP:(R)-5-diphosphomevalonate carboxy-lyase (dehydrating), EC 4.1.1.33
   ATP + 5-diphosphomevalonate → ADP + Phosphate + CO2 + Isopentenyldiphosphate  (cytosol)

4. Isopentenyl-diphosphate delta3-delta2-isomerase, EC 5.3.3.2
   Isopentenyldiphosphate ⇌ DMAPP  (cytosol)

5. Dimethylallyl-diphosphate:isopentenyl-diphosphate, EC 2.5.1.1, 2.5.1.10, 2.5.1.29
   Isopentenyldiphosphate + DMAPP → PPi + Geranyldiphosphate  (cytosol)

6. Geranyl-diphosphate:isopentenyl-diphosphate geranyltrans-transferase, EC 2.5.1.1, 2.5.1.10, 2.5.1.29
   Isopentenyldiphosphate + Geranyldiphosphate → PPi + Farnesyldiphosphate  (cytosol)

7. trans,trans-Farnesyl-diphosphate:isopentenyl-diphosphate, EC 2.5.1.29
   Isopentenyldiphosphate + Farnesyldiphosphate → PPi + Geranylgeranyl diphosphate  (cytosol)

8. decaprenyl synthase, EC 2.5.1.91
   7 Isopentenyldiphosphate + Farnesyldiphosphate → 7 PPi + all trans Decaprenyl diphosphate  (cytosol)

9. di-trans,poly-cis-Decaprenyl-diphosphate:isopentenyl-diphosphate, EC 2.5.1.31
   7 Isopentenyldiphosphate + trans,trans,cis-Geranylgeranyl diphosphate → 7 PPi + Bactoprenyl diphosphate  (cytosol)

10. CTP: 2-C-Methyl-D-erythritol 4-phosphate cytidylyltransferase, EC 2.7.7.60
   CTP + 2-C-methyl-D-erythritol4-phosphate ⇌ PPi + 4--cytidine5-diphospho-2-C-methyl-D-erythritol  (cytosol)

11. 2-Phospho-4-(cytidine 5'-diphospho)-2-C-methyl-D-erythritol, EC 4.6.1.12
   CMP + 2-C-methyl-D-erythritol2-4-cyclodiphosphate → 2-phospho-4--cytidine5-diphospho-2-C-methyl-D-erythritol  (cytosol)

12. 1-Deoxy-D-xylulose-5-phosphate isomeroreductase, EC 1.1.1.267
   NADP + 2-C-methyl-D-erythritol4-phosphate ⇌ NADPH + H+ + 1-deoxy-D-xylulose5-phosphate  (cytosol)

13. (E)-4-hydroxy-3-methylbut-2-en-1-yl-diphosphate:oxidized ferredoxinoxidoreductase (hydrating), EC 1.17.7.1
   2-C-methyl-D-erythritol2-4-cyclodiphosphate + 2 Reducedferredoxin ⇌ H2O + 1-Hydroxy-2-methyl-2-butenyl 4-diphosphate + 2 Oxidizedferredoxin  (cytosol)

14. isopentenyl-diphosphate:NAD(P)+ oxidoreductase, EC 1.17.1.2
   NADPH + H+ + 1-Hydroxy-2-methyl-2-butenyl 4-diphosphate → H2O + NADP + Isopentenyldiphosphate  (cytosol)

15. 1-hydroxy-2-methyl-2-(E)-butenyl 4-diphosphate reductase (dmpp), EC 1.17.1.2
   NADH + H+ + 1-Hydroxy-2-methyl-2-butenyl 4-diphosphate → H2O + NAD + DMAPP  (cytosol)

Subsystem: Terpenoid backbone biosynthesis